L-arginine biosynthesis in Halonotius roseus

Class: Amino-acid biosynthesis. Proteins placed by automatic annotation (unreviewed entries).

Sub-pathway: carbamoyl phosphate from bicarbonate
Step 1 of 1: carbamoyl-phosphate synthase (glutamine-hydrolyzing) (EC 6.3.5.5). Genes: carA (EWF95_07820, A0A544QNA5)
  hydrogencarbonate + L-glutamine + 2 ATP + H2O = carbamoyl phosphate + L-glutamate + 2 ADP + phosphate + 2 H(+) [RHEA:18633]
  L-glutamine + H2O = L-glutamate + NH4(+) [RHEA:15889]
Step 1 of 1: carbamoyl-phosphate synthase (glutamine-hydrolyzing) (EC 6.3.5.5); carbamoyl-phosphate synthase (ammonia) (EC 6.3.4.16). Genes: carB (EWF95_06905, A0A544QMR8)
  hydrogencarbonate + L-glutamine + 2 ATP + H2O = carbamoyl phosphate + L-glutamate + 2 ADP + phosphate + 2 H(+) [RHEA:18633]
  hydrogencarbonate + NH4(+) + 2 ATP = carbamoyl phosphate + 2 ADP + phosphate + 2 H(+) [RHEA:18029]

Sub-pathway: L-arginine from L-ornithine and carbamoyl phosphate
Step 2 of 3: argininosuccinate synthase (EC 6.3.4.5). Genes: argG (EWF95_09005, A0A544QNW4)
  L-citrulline + L-aspartate + ATP = 2-(N(omega)-L-arginino)succinate + AMP + diphosphate + H(+) [RHEA:10932]
Step 3 of 3: argininosuccinate lyase (EC 4.3.2.1). Genes: argH (EWF95_09000, A0A544QP02)
  2-(N(omega)-L-arginino)succinate = fumarate + L-arginine [RHEA:24020]

Not placed at a step:
Member: [amino group carrier protein]-gamma-(L-lysyl)-L-glutamate aminotransferase (EC 2.6.1.118); [amino-group carrier protein]-gamma-(L-ornithyl)-L-glutamate aminotransferase (EC 2.6.1.124). Genes: lysJ (EWF95_08975, A0A544QP05)
  [amino-group carrier protein]-C-terminal-gamma-(L-lysyl)-L-glutamate + 2-oxoglutarate = [amino-group carrier protein]-C-terminal-N-(1-carboxy-5-oxopentan-1-yl)-L-glutamine + L-glutamate [RHEA:41952]
  [amino-group carrier protein]-C-terminal-gamma-(L-ornithyl)-L-glutamate + 2-oxoglutarate = [amino-group carrier protein]-C-terminal-gamma-(L-glutamyl-5-semialdehyde)-L-glutamate + L-glutamate [RHEA:52672]
Member: [amino-group carrier protein]-L-glutamate 6-kinase (EC 2.7.2.19); [amino-group carrier protein]-L-2-aminoadipate 6-kinase (EC 2.7.2.17). Genes: lysZ (EWF95_08980, A0A544QNX0)
  [amino-group carrier protein]-C-terminal-gamma-(L-glutamyl)-L-glutamate + ATP = [amino-group carrier protein]-C-terminal-gamma-(5-phospho-L-glutamyl)-L-glutamate + ADP [RHEA:52632]
  [amino-group carrier protein]-C-terminal-N-(1,4-dicarboxybutan-1-yl)-L-glutamine + ATP = [amino-group carrier protein]-C-terminal-N-(1-carboxy-5-phosphooxy-5-oxopentan-1-yl)-L-glutamine + ADP [RHEA:41944]
Member: [amino-group carrier protein]-5-phospho-L-glutamate reductase (EC 1.2.1.106); [amino-group carrier protein]-6-phospho-L-2-aminoadipate reductase (EC 1.2.1.103). Genes: lysY (EWF95_08985, A0A544QNV0)
  [amino-group carrier protein]-C-terminal-gamma-(L-glutamyl-5-semialdehyde)-L-glutamate + phosphate + NADP(+) = [amino-group carrier protein]-C-terminal-gamma-(5-phospho-L-glutamyl)-L-glutamate + NADPH + H(+) [RHEA:52668]
  [amino-group carrier protein]-C-terminal-N-(1-carboxy-5-oxopentan-1-yl)-L-glutamine + phosphate + NADP(+) = [amino-group carrier protein]-C-terminal-N-(1-carboxy-5-phosphooxy-5-oxopentan-1-yl)-L-glutamine + NADPH + H(+) [RHEA:41948]
Member: [amino group carrier protein]-ornithine hydrolase (EC 3.5.1.132); [amino group carrier protein]-lysine hydrolase (EC 3.5.1.130). Genes: lysK (EWF95_08970, A0A544QNZ0)
  [amino-group carrier protein]-C-terminal-gamma-(L-ornithyl)-L-glutamate + H2O = [amino-group carrier protein]-C-terminal-L-glutamate + L-ornithine [RHEA:52676]
  [amino-group carrier protein]-C-terminal-gamma-(L-lysyl)-L-glutamate + H2O = [amino-group carrier protein]-C-terminal-L-glutamate + L-lysine [RHEA:48684]
